Organism: Rattus norvegicus (translated from human by orthology)

Regulation collected from pathway and interaction resources:
Transcription factors without a cited paper, each regulates transcription of [this gene product]: Esr1 [PAZAR, RegNetwork, TRED, DoRothEA confidence A]

Target: B4galnt2
Identifier: A0A8I6AAQ3